A KEGG organism pathway
Organism: Candidatus Andeanibacterium colombiense (Prokaryotes > Bacteria > Alphaproteobacteria > Andeanibacterium)
Projected from a reference pathway through KEGG orthologs, so not all of it need apply to this organism.

[Reactions]
  UDP-glucose <=> UDP-glucuronate. UDP-glucose + H2O + 2 NAD+ <=> UDP-glucuronate + 2 NADH + 2 H+ (R00286, EC 1.1.1.22). Catalysed by UDPglucose 6-dehydrogenase: P0Y56_13860.
  Xylitol <=> D-Xylulose. Xylitol + NAD+ <=> D-Xylulose + NADH + H+ (R01896, EC 1.1.1.14). Catalysed by L-iditol 2-dehydrogenase: P0Y56_07605.
  D-Glucose 1-phosphate => UDP-glucose. UTP + D-Glucose 1-phosphate <=> Diphosphate + UDP-glucose (R00289, EC 2.7.7.9). Catalysed by UTP--glucose-1-phosphate uridylyltransferase: P0Y56_09885.
  D-Ribulose 5-phosphate <=> D-Xylulose 5-phosphate (R01529, EC 5.1.3.1). Catalysed by ribulose-phosphate 3-epimerase: rpe (P0Y56_10255).

Name of this pathway: Pentose and glucuronate interconversions - Candidatus Andeanibacterium colombiense
KEGG pathway acob00040
Class: Metabolism > Carbohydrate metabolism
